5-phospho-alpha-D-ribose 1-diphosphate biosynthesis in Lactobacillus helveticus DPC 4571

Class: Metabolic intermediate biosynthesis. Proteins placed by automatic annotation (unreviewed entries).

Sub-pathway: 5-phospho-alpha-D-ribose 1-diphosphate from D-ribose 5-phosphate (route I)
Step 1 of 1: ribose-phosphate diphosphokinase (EC 2.7.6.1). Genes: prs (lhv_0240, A8YX61)
  D-ribose 5-phosphate + ATP = 5-phospho-alpha-D-ribose 1-diphosphate + AMP + H(+) [RHEA:15609]
